Tetrahydrofolate interconversion in Saccharomonospora marina XMU15

Class: One-carbon metabolism. Proteins placed by automatic annotation (unreviewed entries).

Member: glycine hydroxymethyltransferase (EC 2.1.2.1). Genes: glyA (SacmaDRAFT_4995, H5X236), glyA (SacmaDRAFT_1789, H5X5I6)
  (6R)-5,10-methylene-5,6,7,8-tetrahydrofolate + glycine + H2O = (6S)-5,6,7,8-tetrahydrofolate + L-serine [RHEA:15481]
Member: methylenetetrahydrofolate reductase (NADH) (EC 1.5.1.54); methylenetetrahydrofolate reductase [NAD(P)H] (EC 1.5.1.20). Genes: SacmaDRAFT_3662 (H5WZT8), SacmaDRAFT_3784 (H5X0Z5), SacmaDRAFT_2700 (H5X1S8), SacmaDRAFT_2019 (H5X8H9)
  (6S)-5-methyl-5,6,7,8-tetrahydrofolate + NAD(+) = (6R)-5,10-methylene-5,6,7,8-tetrahydrofolate + NADH + H(+) [RHEA:19821]
Member: methylenetetrahydrofolate dehydrogenase (NADP(+)) (EC 1.5.1.5); methenyltetrahydrofolate cyclohydrolase (EC 3.5.4.9). Genes: folD (SacmaDRAFT_0800, H5X865)
  (6R)-5,10-methylene-5,6,7,8-tetrahydrofolate + NADP(+) = (6R)-5,10-methenyltetrahydrofolate + NADPH [RHEA:22812]
  (6R)-5,10-methenyltetrahydrofolate + H2O = (6R)-10-formyltetrahydrofolate + H(+) [RHEA:23700]
Member: methenyltetrahydrofolate cyclohydrolase (EC 3.5.4.9); methylenetetrahydrofolate dehydrogenase (NADP(+)) (EC 1.5.1.5). Genes: folD (SacmaDRAFT_2021, H5X8I1)
  (6R)-5,10-methenyltetrahydrofolate + H2O = (6R)-10-formyltetrahydrofolate + H(+) [RHEA:23700]
  (6R)-5,10-methylene-5,6,7,8-tetrahydrofolate + NADP(+) = (6R)-5,10-methenyltetrahydrofolate + NADPH [RHEA:22812]
Other members. Genes: SacmaDRAFT_2699 (H5X1S7)
